Phospholipid metabolism in Varunaivibrio sulfuroxidans

Class: Lipid metabolism. Proteins placed by automatic annotation (unreviewed entries).

Member: acyl phosphate:glycerol-3-phosphate acyltransferase (EC 2.3.1.275). Genes: plsY (EDD55_10547, A0A4R3JA69)
  an acyl phosphate + sn-glycerol 3-phosphate = a 1-acyl-sn-glycero-3-phosphate + phosphate [RHEA:34075]
Member: phosphate acyltransferase (EC 2.3.1.274). Genes: plsX (EDD55_10838, A0A4R3J5R8)
  a fatty acyl-[ACP] + phosphate = an acyl phosphate + holo-[ACP] [RHEA:42292]
